Phenylalanine metabolism - Methylobacillus flagellatus
KEGG pathway mfa00360
Organism: Methylobacillus flagellatus (Prokaryotes > Bacteria > Betaproteobacteria > Methylobacillus)
The steps and any description are KEGG's general ones. This genome's genes are matched to them by orthology.
Class: Metabolism > Amino acid metabolism

## Reactions
* Phenylpyruvate <=> L-Phenylalanine. L-Phenylalanine + 2-Oxoglutarate <=> Phenylpyruvate + L-Glutamate (R00694, EC 2.6.1.1, 2.6.1.9). Catalysed by aspartate aminotransferase: Mfla_1319; histidinol-phosphate aminotransferase: Mfla_1684, Mfla_0249.
* D-Phenylalanine => Phenylpyruvate. D-Phenylalanine + H2O + Quinone <=> Phenylpyruvate + Ammonia + Hydroquinone (R01374, EC 1.4.5.1). Catalysed by D-amino-acid dehydrogenase: Mfla_0791.
* D-Phenylalanine <=> Phenylpyruvate. D-Phenylalanine + 2-Oxoglutarate <=> Phenylpyruvate + D-Glutamate (R01582, EC 2.6.1.21). Catalysed by D-alanine transaminase: Mfla_2498.
* 2-Phenylacetamide => Phenylacetic acid. 2-Phenylacetamide + H2O <=> Phenylacetic acid + Ammonia (R02540, EC 3.5.1.4). Catalysed by amidase: Mfla_0463.
